Acetyl-CoA biosynthesis in Armillaria gallica

Class: Metabolic intermediate biosynthesis. Proteins placed by automatic annotation (unreviewed entries).

Sub-pathway: acetyl-CoA from acetate
Step 1 of 2: acetate kinase (EC 2.7.2.1). Genes: ARMGADRAFT_959253 (A0A2H3E7I4), ARMGADRAFT_26623 (A0A2H3EBF1)
  acetate + ATP = acetyl phosphate + ADP [RHEA:11352]
